Taurine biosynthesis in Haemonchus placei

Class: Organosulfur biosynthesis. Proteins placed by automatic annotation (unreviewed entries).

Sub-pathway: hypotaurine from L-cysteine
Step 1 of 2: cysteine dioxygenase (EC 1.13.11.20). Genes: HPLM_LOCUS14178 (A0A0N4WRQ9), HPLM_LOCUS7336 (A0A158QLZ5)
  L-cysteine + O2 = 3-sulfino-L-alanine + H(+) [RHEA:20441]
